FMN biosynthesis in Micromonospora kangleipakensis

Class: Cofactor biosynthesis. Proteins placed by automatic annotation (unreviewed entries).

Sub-pathway: FMN from riboflavin (ATP route)
Step 1 of 1: riboflavin kinase (EC 2.7.1.26); FAD synthase (EC 2.7.7.2). Genes: EV384_2489 (A0A4Q8BAP4)
  riboflavin + ATP = FMN + ADP + H(+) [RHEA:14357]
  FMN + ATP + H(+) = FAD + diphosphate [RHEA:17237]
